Chorismate biosynthesis

Organism: Picea abies
Source: Plant Reactome R-PAB-1119430; GO: chorismate biosynthetic process (GO:0009423)

Inferred computationally, by protein orthology, from the curated rice pathway; names of forms and residue numbers follow that pathway's proteins.

Parent pathway: Amino acid biosynthesis

Steps in order:

Reaction 1: 2-dehydro-3-deoxyphosphoheptonate aldolase
Reaction: D-erythrose-4-phosphate + H2O + PEP → 3-deoxy-D-arabino-heptulosonate-7-phosphate + Pi
Location: plastid stroma
Catalyst: Homologues of phospho-2-dehydro-3-deoxyheptonate aldolase (LOC_OS03G27230.1), 3-deoxy-7-phosphoheptulonate synthase activity (EC 2.5.1.54)
Where:
  PEP = phosphonatoenolpyruvate
  3-deoxy-D-arabino-heptulosonate-7-phosphate = 7-phospho-2-dehydro-3-deoxy-D-arabino-heptonic acid
  Homologues of phospho-2-dehydro-3-deoxyheptonate aldolase (LOC_OS03G27230.1) = any of MA_54864g0010, MA_72126g0010, MA_10436001g0020
Next: step 2

Reaction 2: 3-dehydroquinate synthase
Reaction: 3-deoxy-D-arabino-heptulosonate-7-phosphate → 3DHQ + Pi
Location: plastid stroma
Catalyst: MA_4908g0010, 3-dehydroquinate synthase activity (EC 4.2.3.4)
Where:
  3DHQ = 3-dehydroquinate
Next: step 3

Reaction 3: 3-dehydroquinate dehydratase
Reaction: 3DHQ → 3-dehydro-shikimate + H2O
Location: plastid stroma
Catalyst: Homologues of bifunctional 3-dehydroquinate dehydratase/shikimate dehydrogenase,chloroplast precursor (LOC_OS01G27750.1), 3-dehydroquinate dehydratase activity (EC 4.2.1.10)
Where:
  3-dehydro-shikimate = 3-dehydroshikimic acid
  Homologues of bifunctional 3-dehydroquinate dehydratase/shikimate dehydrogenase,chloroplast precursor (LOC_OS01G27750.1) = any of MA_10436080g0010, MA_9980772g0010
Next: step 4

Reaction 4: Shikimate 5-dehydrogenase
Reaction: 3-dehydro-shikimate + NADPH → SKM + NADP+
Location: plastid stroma
Catalyst: Homologues of bifunctional 3-dehydroquinate dehydratase/shikimate dehydrogenase,chloroplast precursor (LOC_OS01G27750.1), shikimate 3-dehydrogenase (NADP+) activity (EC 1.1.1.25)
Where:
  SKM = shikimic acid
Next: step 5

Reaction 5: shikimate-kinase
Reaction: SKM + ATP → SKMP + ADP
Location: plastid stroma
Catalyst: Shikimate kinase, shikimate kinase activity (EC 2.7.1.71)
Where:
  SKMP = 3-phosphoshikimic acid
  Shikimate kinase = any of Homologues of shikimate kinase (LOC_OS04G54800.1), Homologues of expressed protein//shikimate kinase (LOC_OS02G46220.1), Homologues of CS domain containing protein (LOC_OS10G42700.1)
  Homologues of shikimate kinase (LOC_OS04G54800.1) = any of MA_25580g0010, MA_25580g0020, MA_10427362g0010, MA_15893g0010, MA_10431814g0020
  Homologues of expressed protein//shikimate kinase (LOC_OS02G46220.1) = any of MA_10430369g0020, MA_82573g0010, MA_154770g0020, MA_10366135g0010
  Homologues of CS domain containing protein (LOC_OS10G42700.1) = any of MA_10096g0010, MA_10428645g0010
Next: step 6

Reaction 6: 3-phosphoshikimate 1-carboxyvinyltransferase
Reaction: SKMP + PEP → 5-enolpyruvyl-shikimate-3-phosphate + Pi
Location: plastid stroma
Catalyst: MA_76465g0010, 3-phosphoshikimate 1-carboxyvinyltransferase activity (EC 2.5.1.19)
Where:
  5-enolpyruvyl-shikimate-3-phosphate = 5-O-(1-carboxyvinyl)-3-phosphoshikimic acid
Next: step 7

Reaction 7: Chorismate synthase
Reaction: 5-enolpyruvyl-shikimate-3-phosphate + Pi → CRSM
Location: plastid stroma
Catalyst: Homologues of chorismate synthase 2 (LOC_OS03G14990.1), chorismate synthase activity (EC 4.2.3.5)
Where:
  CRSM = chorismic acid
  Homologues of chorismate synthase 2 (LOC_OS03G14990.1) = any of MA_10331224g0010, MA_8918g0010, MA_10083247g0010

Members (21): MA_10083247g0010, MA_10096g0010, MA_10331224g0010, MA_10366135g0010, MA_10427362g0010, MA_10428645g0010, MA_10430369g0020, MA_10431814g0020, MA_10436001g0020, MA_10436080g0010, MA_154770g0020, MA_15893g0010, MA_25580g0010, MA_25580g0020, MA_4908g0010, MA_54864g0010, MA_72126g0010, MA_76465g0010, MA_82573g0010, MA_8918g0010, MA_9980772g0010